Pyruvate fermentation in Crenobacter intestini

Class: Fermentation. Proteins placed by automatic annotation (unreviewed entries).

Sub-pathway: formate from pyruvate
Step 1 of 1: formate C-acetyltransferase (EC 2.3.1.54). Genes: pflB (E5K04_07485, A0A4V4N8C4)
  formate + acetyl-CoA = pyruvate + CoA [RHEA:11844]
